NF-kappa B signaling pathway - Moschus berezovskii (Chinese forest musk deer)
KEGG pathway mbez04064
Organism: Moschus berezovskii (Chinese forest musk deer) (Eukaryotes > Animals > Mammals > Artiodactyla)
Derived from the reference map by orthology, which does not show that the pathway is active here.
Class: Environmental Information Processing > Signal transduction

[Interactions and regulation (reference wiring, genes placed by orthology)]
ZAP70 activates LAT by phosphorylation.
LAT activates PLCG1.
PRKCQ activates CARD10/CARD11/CARD14 by phosphorylation.
IL1B activates IL1R1.
IL1R1 activates the complex of IRAK1/IRAK4 + MYD88 + TRAF6.
The complex of IRAK1/IRAK4 + MYD88 + TRAF6 activates the complex of TAB1/TAB2/TAB3 + MAP3K7.
SYK activates BTK by phosphorylation.
The complex of BTK + BLNK activates PLCG2.
PRKCB activates CARD10/CARD11/CARD14 by phosphorylation.
TNF activates TNFRSF1A.
TNFRSF1A activates the complex of TRAF2/TRAF5 + RIPK1 + TRADD.
The complex of TRAF2/TRAF5 + RIPK1 + TRADD activates the complex of TAB1/TAB2/TAB3 + MAP3K7.
EDA activates EDAR.
EDAR binds EDARADD.
EDARADD binds TRAF6.
TRAF6 activates the complex of TAB1/TAB2/TAB3 + MAP3K7.
EDA activates EDA2R.
EDA2R binds the complex of TRAF3 + TRAF6.
The complex of TRAF3 + TRAF6 activates the complex of TAB1/TAB2/TAB3 + MAP3K7.
BIRC2/BIRC3/129564389 [BIRC2_3] ubiquitinates RIPK1.
CYLD inhibits TRAF6.
MAP3K7 activates IKBKB by phosphorylation.
IKBKB phosphorylates NFKBIA.
NFKBIA dissociates from the complex of NFKB1 + RELA.
The complex of NFKB1 + RELA induces expression of BIRC2/BIRC3/129564389 [BIRC2_3], XIAP, BCL2L1/129538419 [BCL2L1], BCL2, GADD45A/GADD45B, TRAF1/TRAF2, BCL2A1, NFKB2, CXCL8, IL1B, TNF, TNFAIP3, NFKBIA, PTGS2, 129536678 [CCL4], 129561737 [CXCL1_2_3]/129562028 [CXCL1_2_3]/129562061 [CXCL1_2_3] and 129541343 [VCAM1]/129541398 [VCAM1].
NFKB1 induces expression of CFLAR.
CD14 activates TLR4.
TLR4 activates the complex of TIRAP + MYD88 and TICAM1.
TICAM1 activates the complex of RIPK1 + TRAF6.
The complex of RIPK1 + TRAF6 activates the complex of TAB1/TAB2/TAB3 + MAP3K7.
The complex of TIRAP + MYD88 activates the complex of IRAK1/IRAK4 + TRAF6.
The complex of IRAK1/IRAK4 + TRAF6 activates the complex of TAB1/TAB2/TAB3 + MAP3K7.
TRIM25/129544739 [TRIM25] ubiquitinates RIGI.
RIGI activates TRAF2/TRAF6.
TRAF2/TRAF6 activates the complex of TAB1/TAB2/TAB3 + MAP3K7.
PPP1R13L inhibits RELA.
CD40LG activates CD40.
CD40 binds TRAF6 and the complex of TRAF2 + TRAF3.
The complex of TRAF2 + TRAF3 activates MAP3K14.
MAP3K14 activates CHUK by phosphorylation.
CHUK activates NFKB2 by phosphorylation.
BIRC2/BIRC3/129564389 [BIRC2_3] ubiquitinates TRAF3.
CSNK2A2/CSNK2A1/CSNK2B phosphorylates NFKBIA.
NFKBIA dissociates from the complex of NFKB1 + RELA.
The complex of NFKB1 + RELA induces expression of BCL2L1/129538419 [BCL2L1] and BCL2A1.
NFKBIA dissociates from the complex of NFKB1 + RELA.
The complex of NFKB1 + RELA induces expression of PLAU and BCL2L1/129538419 [BCL2L1].
TNFSF11 activates TNFRSF11A.
TNFRSF11A binds the complex of TRAF6 + TRAF2.
The complex of TRAF6 + TRAF2 activates MAP3K14 and the complex of TAB1/TAB2/TAB3 + MAP3K7.
The complex of LTA + LTB activates LTBR.
LTBR binds the complex of TRAF2 + TRAF5 and the complex of TRAF2 + TRAF3.
The complex of TRAF2 + TRAF5 activates MAP3K14.
MAP3K14 activates the complex of TAB1/TAB2/TAB3 + MAP3K7.
The complex of TRAF2 + TRAF3 activates MAP3K14.
TNFSF14 activates LTBR.
TNFSF13B activates TNFRSF13C.
TNFRSF13C binds the complex of TRAF2 + TRAF3.
The complex of TRAF2 + TRAF3 activates MAP3K14 and BTK.
BTK activates the complex of IKBKG + CHUK + IKBKB.
EDA2R binds the complex of TRAF3 + TRAF6.
The complex of TRAF3 + TRAF6 activates MAP3K14.
The complex of RELB + NFKB2 induces expression of CCL19, CCL21, CXCL12, TNFSF13B and ICAM1/129558452 [ICAM1].

[Genes]
PLCG1 (129563552): 1-phosphatidylinositol 4,5-bisphosphate phosphodiesterase gamma-1 isoform X1 [K01116; EC 3.1.4.11]
PLAU (129555696): urokinase-type plasminogen activator isoform X1 [K01348; EC 3.4.21.73]
BCL2 (129549902): apoptosis regulator Bcl-2 isoform X1 [K02161]
BCL2A1 (129550351): bcl-2-related protein A1 [K02162]
NFKB1 (129562101): nuclear factor NF-kappa-B p105 subunit isoform X1 [K02580]
RIPK1 (129543713): receptor-interacting serine/threonine-protein kinase 1 [K02861; EC 2.7.11.1]
CSNK2A2 (129547060): casein kinase II subunit alpha' [K03097; EC 2.7.11.1]
CSNK2A1 (129561950): casein kinase II subunit alpha [K03097; EC 2.7.11.1]
CSNK2B (129543628): casein kinase II subunit beta [K03115]
TNF (129543262): tumor necrosis factor isoform X1 [K03156]
LTB (129543402): lymphotoxin-beta [K03157]
TNFRSF1A (129535684): tumor necrosis factor receptor superfamily member 1A [K03158]
LTBR (129535681): LOW QUALITY PROTEIN: tumor necrosis factor receptor superfamily member 3 [K03159]
CD40 (129564291): tumor necrosis factor receptor superfamily member 5 isoform X1 [K03160]
CD40LG (129534816): CD40 ligand [K03161]
TRADD (129547027): tumor necrosis factor receptor type 1-associated DEATH domain protein [K03171]
TRAF1 (129557215): TNF receptor-associated factor 1 isoform X1 [K03172]
TRAF2 (129539173): TNF receptor-associated factor 2 isoform X1 [K03173; EC 2.3.2.27]
TRAF3 (129550678): TNF receptor-associated factor 3 [K03174]
TRAF6 (129554762): TNF receptor-associated factor 6 [K03175; EC 2.3.2.27]
IL1R1 (129539363): interleukin-1 receptor type 1 isoform X1 [K04386]
CD14 (129559352): monocyte differentiation antigen CD14 isoform X1 [K04391]
GADD45A (129541549): growth arrest and DNA damage-inducible protein GADD45 alpha [K04402]
GADD45B (129558359): growth arrest and DNA damage-inducible protein GADD45 beta [K04402]
TAB1 (129535825): TGF-beta-activated kinase 1 and MAP3K7-binding protein 1 [K04403]
TAB2 (129560692): TGF-beta-activated kinase 1 and MAP3K7-binding protein 2 [K04404]
MAP3K7 (129560795): mitogen-activated protein kinase kinase kinase 7 [K04427; EC 2.7.11.25]
MAP3K14 (129544511): mitogen-activated protein kinase kinase kinase 14 isoform X1 [K04466; EC 2.7.11.25]
CHUK (129555451): inhibitor of nuclear factor kappa-B kinase subunit alpha isoform X1 [K04467; EC 2.7.11.10]
NFKB2 (129555404): nuclear factor NF-kappa-B p100 subunit isoform X1 [K04469]
IL1B (129539906): interleukin-1 beta [K04519]
129538419: Bcl-2-like 1 (apoptosis regulator Bcl-X) [K04570]
BCL2L1 (129562040): bcl-2-like protein 1 [K04570]
CFLAR (129537598): CASP8 and FADD-like apoptosis regulator isoform X1 [K04724]
XIAP (129564296): E3 ubiquitin-protein ligase XIAP [K04725; EC 2.3.2.27]
ATM (129554297): serine-protein kinase ATM isoform X1 [K04728; EC 2.7.11.1]
MYD88 (129548144): myeloid differentiation primary response protein MyD88 [K04729]
IRAK1 (129564634): interleukin-1 receptor-associated kinase 1 isoform X1 [K04730; EC 2.7.11.1]
IRAK4 (129536594): interleukin-1 receptor-associated kinase 4 isoform X1 [K04733; EC 2.7.11.1]
NFKBIA (129550521): NF-kappa-B inhibitor alpha [K04734]
RELA (129548767): transcription factor p65 [K04735]
TNFRSF11A (129549897): tumor necrosis factor receptor superfamily member 11A isoform X1 [K05147]
TNFRSF13C (129536639): tumor necrosis factor receptor superfamily member 13C isoform X1 [K05151]
EDAR (129539854): tumor necrosis factor receptor superfamily member EDAR isoform X1 [K05162]
EDA2R (129564240): tumor necrosis factor receptor superfamily member 27 isoform X1 [K05163]
LBP (129555808): lipopolysaccharide-binding protein [K05399]
129563423: lipopolysaccharide-binding protein-like [K05399]
LY96 (129560142): lymphocyte antigen 96 isoform X1 [K05400]
TIRAP (129548945): toll/interleukin-1 receptor domain-containing adapter protein isoform X1 [K05403]
LTA (129543582): lymphotoxin-alpha [K05468]
TNFSF11 (129556590): tumor necrosis factor ligand superfamily member 11 [K05473]
TNFSF13B (129556505): tumor necrosis factor ligand superfamily member 13B isoform X1 [K05476]
TNFSF14 (129559440): tumor necrosis factor ligand superfamily member 14 isoform X1 [K05477]
EDA (129564395): ectodysplasin-A isoform X1 [K05480]
129561737: C-X-C motif chemokine 1/2/3 [K05505]
129562028: C-X-C motif chemokine 1/2/3 [K05505]
129562061: C-X-C motif chemokine 1/2/3 [K05505]
CCL19 (129557372): C-C motif chemokine 19 [K05512]
TICAM1 (129558739): TIR domain-containing adapter molecule 1 [K05842]
LYN (129559856): tyrosine-protein kinase Lyn isoform X1 [K05854; EC 2.7.10.2]
SYK (129557183): tyrosine-protein kinase SYK [K05855; EC 2.7.10.2]
LCK (129537772): tyrosine-protein kinase Lck [K05856; EC 2.7.10.2]
PLCG2 (129547229): 1-phosphatidylinositol 4,5-bisphosphate phosphodiesterase gamma-2 [K05859; EC 3.1.4.11]
129558452: intercellular adhesion molecule 1 isoform X1 [K06490]
ICAM1 (129558453): LOW QUALITY PROTEIN: intercellular adhesion molecule 1-like [K06490]
129541343: vascular cell adhesion protein 1-like isoform X1 [K06527]
129541398: vascular cell adhesion protein 1-like [K06527]
IKBKB (129549430): inhibitor of nuclear factor kappa-B kinase subunit beta [K07209; EC 2.7.11.10]
IKBKG (129564146): NF-kappa-B essential modulator isoform X1 [K07210]
ZAP70 (129539813): tyrosine-protein kinase ZAP-70 [K07360; EC 2.7.10.2]
LAT (129545479): linker for activation of T-cells family member 1 isoform X1 [K07362]
CARD11 (129545782): caspase recruitment domain-containing protein 11 isoform X1 [K07367]
BCL10 (129540916): B-cell lymphoma/leukemia 10 [K07368]
MALT1 (129549884): mucosa-associated lymphoid tissue lymphoma translocation protein 1 isoform X1 [K07369; EC 3.4.22.-]
BTK (129534995): tyrosine-protein kinase BTK [K07370; EC 2.7.10.2]
BLNK (129555510): B-cell linker protein [K07371]
CYLD (129547112): ubiquitin carboxyl-terminal hydrolase CYLD isoform X1 [K08601; EC 3.4.19.12]
RELB (129546687): transcription factor RelB isoform X1 [K09253]
TRAF5 (129551247): TNF receptor-associated factor 5 isoform X1 [K09849]
CXCL8 (129562064): interleukin-8 [K10030]
CXCL12 (129555606): stromal cell-derived factor 1 isoform X1 [K10031]
PIDD1 (129548608): p53-induced death domain-containing protein 1 isoform X1 [K10130]
TLR4 (129557207): toll-like receptor 4 [K10160]
129540976: ubiquitin-conjugating enzyme E2 I [K10577]
UBE2I (129545217): SUMO-conjugating enzyme UBC9 [K10577]
TRIM25 (129538964): E3 ubiquitin/ISG15 ligase TRIM25 [K10652; EC 2.3.2.27]
129544739: E3 ubiquitin\/ISG15 ligase TRIM25-like [K10652; EC 2.3.2.27]
TNFAIP3 (129560981): tumor necrosis factor alpha-induced protein 3 [K11859; EC 3.4.19.12]
PTGS2 (129551280): prostaglandin G/H synthase 2 [K11987; EC 1.14.99.1]
RIGI (129557515): LOW QUALITY PROTEIN: antiviral innate immune response receptor RIG-I [K12646; EC 5.6.2.6]
TAB3 (129564156): TGF-beta-activated kinase 1 and MAP3K7-binding protein 3 isoform X1 [K12793]
129536678: C-C motif chemokine 4 [K12964]
BIRC2 (129554248): baculoviral IAP repeat-containing protein 2/3 [K16060]
BIRC3 (129554250): baculoviral IAP repeat-containing protein 3 [K16060]
129564389: baculoviral IAP repeat-containing protein 2/3 [K16060]
CCL21 (129557373): C-C motif chemokine 21 [K16062]
PIAS4 (129558773): E3 SUMO-protein ligase PIAS4 [K16065; EC 2.3.2.27]
ERC1 (129537049): ELKS\/Rab6-interacting\/CAST family member 1 isoform X1 [K16072]
PRKCQ (129556841): protein kinase C theta type [K18052; EC 2.7.11.13]
PRKCB (129545462): protein kinase C beta type isoform X1 [K19662; EC 2.7.11.13]
CARD10 (129536563): caspase recruitment domain-containing protein 10 [K20912]
CARD14 (129544637): caspase recruitment domain-containing protein 14 [K20913]
EDARADD (129555849): ectodysplasin-A receptor-associated adapter protein [K23324]
PARP1 (129551629): poly [ADP-ribose] polymerase 1 [K24070; EC 2.4.2.30]
PPP1R13L (129546671): relA-associated inhibitor isoform X1 [K27356]
